A KEGG organism pathway
Organism: Bacillus smithii (Prokaryotes > Bacteria > Bacilli > Bacillus)
The steps and any description are KEGG's general ones. This genome's genes are matched to them by orthology.

[Reactions]
* L-Formylkynurenine => L-Kynurenine. L-Formylkynurenine + H2O <=> Formate + L-Kynurenine (R01959, EC 3.5.1.9). Catalysed by arylformamidase: BSM4216_2453.
* 2-Aminomuconate semialdehyde => 2-Aminomuconate. 2-Aminomuconate semialdehyde + NAD+ + H2O <=> 2-Aminomuconate + H+ + NADH (R03889, EC 1.2.1.32). Catalysed by aminomuconate-semialdehyde/2-hydroxymuconate-6-semialdehyde dehydrogenase: BSM4216_0945.
* 3-Hydroxyanthranilate => Cinnavalininate. 2 3-Hydroxyanthranilate + 4 Oxygen <=> Cinnavalininate + 2 Superoxide + 2 Hydrogen peroxide + 2 H+ (R02670, EC 1.11.1.6). Catalysed by catalase: BSM4216_1333.
* Indole-3-acetaldehyde => Indole-3-acetate. Indole-3-acetaldehyde + NAD+ + H2O <=> Indole-3-acetate + NADH + H+ (R02678, EC 1.2.1.3). Catalysed by aldehyde dehydrogenase (NAD+): BSM4216_1665.
* (Indol-3-yl)acetamide => Indole-3-acetate. (Indol-3-yl)acetamide + H2O <=> Indole-3-acetate + Ammonia (R03096, EC 3.5.1.4). Catalysed by amidase: BSM4216_2351.
* 3-Indoleacetonitrile => Indole-3-acetate. 3-Indoleacetonitrile + 2 H2O <=> Indole-3-acetate + Ammonia (R03093, EC 3.5.5.1). Catalysed by nitrilase: BSM4216_0250, BSM4216_0628.
* Formylanthranilate => Anthranilate. Formylanthranilate + H2O <=> Formate + Anthranilate (R00988, EC 3.5.1.9). Catalysed by arylformamidase: BSM4216_2453.
* 2-Oxoadipate => Glutaryl-CoA. 2-Oxoadipate + CoA + NAD+ <=> Glutaryl-CoA + CO2 + NADH + H+ (R01933, EC 1.2.1.-). Catalysed by dihydrolipoyl dehydrogenase: BSM4216_0609, BSM4216_1418, BSM4216_2491; 2-oxoglutarate dehydrogenase E2 component (dihydrolipoamide succinyltransferase): BSM4216_2094.
* Acetoacetyl-CoA => Acetyl-CoA. 2 Acetyl-CoA <=> CoA + Acetoacetyl-CoA (R00238, EC 2.3.1.9). Catalysed by acetyl-CoA C-acetyltransferase: BSM4216_0389, BSM4216_2113, BSM4216_3706.
* 5-Hydroxy-N-formylkynurenine => 5-Hydroxykynurenine. 5-Hydroxy-N-formylkynurenine + H2O <=> 5-Hydroxykynurenine + Formate (R04911, EC 3.5.1.9). Catalysed by arylformamidase: BSM4216_2453.
* 5-Hydroxyindoleacetaldehyde => 5-Hydroxyindoleacetate. 5-Hydroxyindoleacetaldehyde + NAD+ + H2O <=> 5-Hydroxyindoleacetate + H+ + NADH (R04903, EC 1.2.1.3). Catalysed by aldehyde dehydrogenase (NAD+): BSM4216_1665.

The pathway described above: Tryptophan metabolism - Bacillus smithii
KEGG pathway bsm00380
Class: Metabolism > Amino acid metabolism
